Organism: Capnocytophaga sputigena ATCC 33612
Category: Metabolite Pathway / Metabolic
Propagated by homology from SMP0002080

Summary
Putrescine is an organic chemical produced when amino acids are broken down in organsisms, both living and dead. It can be used as a carbon and nitrogen source in E. coli, and is broken down into gamma-aminobutyric acid (GABA). In this pathway, GABA from putrescine degradation reacts with oxoglutaric acid in a reversible reaction catalyzed by 4-aminobutyrate aminotransferase. This reaction forms succinic acid semialdehyde, as well as L-glutamic acid as a byproduct. Succinic acid semialdehyde is then converted to succinic acid in a reaction catalyzed by succinate-semialdehyde dehydrogenase, using NAD as a cofactor. Succinic acid can then be used by the bacteria in the TCA cycle.

Proteins
ALDEHYDE DEHYDROGENASE; Aminotransferase

Genes in the diagram
CAPSP0001_0820, rocD

Compounds and other labels in the diagram
Hydrogen Ion; L-Glutamic acid; NAD; NADH; Ornithine; Oxoglutaric acid; Protein; Putrescine; Succinic acid; Succinic acid semialdehyde; Water; γ-Aminobutyric acid

Pathway: 4-Aminobutanoate Degradation I (SMP0360783, PW366605)